Phosphatidylethanolamine biosynthesis in Amphiprion ocellaris

Class: Phospholipid metabolism. Proteins placed by automatic annotation (unreviewed entries).

Sub-pathway: phosphatidylethanolamine from CDP-diacylglycerol
Step 2 of 2: phosphatidylserine decarboxylase (EC 4.1.1.65). Genes: PISD (A0A3Q1C4U6)
  a 1,2-diacyl-sn-glycero-3-phospho-L-serine + H(+) = a 1,2-diacyl-sn-glycero-3-phosphoethanolamine + CO2 [RHEA:20828]

Not placed at a step:
Other members. Genes: PCYT2 (A0A3Q1C4L1)
